Organism: Zostera marina
Source: MapMan bin assignment (PLAZA 5.0)

Phytoene synthase (1):
Zosma05g23240

Phytoene desaturase (1):
Zosma06g13120

Zeta-carotene isomerase (1):
Zosma04g01570

Zeta-carotene desaturase (1):
Zosma05g22990

Lycopene epsilon cyclase (1):
Zosma01g03320

Lycopene beta cyclase (1):
Zosma01g03680

Isomerase (1):
Zosma05g33150

MapMan bin: Secondary metabolism > terpenoids > carotenoid biosynthesis > carotenes
Identifier: 9.1.6.1
Parent bin: Secondary metabolism > terpenoids > carotenoid biosynthesis
Child terms with annotated genes: Secondary metabolism > terpenoids > carotenoid biosynthesis > carotenes > phytoene synthase (PSY) (1); Secondary metabolism > terpenoids > carotenoid biosynthesis > carotenes > phytoene desaturase (PDS) (1); Secondary metabolism > terpenoids > carotenoid biosynthesis > carotenes > zeta-carotene isomerase (Z-ISO) (1); Secondary metabolism > terpenoids > carotenoid biosynthesis > carotenes > zeta-carotene desaturase (ZDS) (1); Secondary metabolism > terpenoids > carotenoid biosynthesis > carotenes > lycopene epsilon cyclase (LCY-e) (1); Secondary metabolism > terpenoids > carotenoid biosynthesis > carotenes > lycopene beta cyclase (LCY-b) (1); Secondary metabolism > terpenoids > carotenoid biosynthesis > carotenes > carotenoid isomerase (CrtISO) (1)
